Organism: Xenorhabdus szentirmaii DSM 16338. Proteins placed by automatic annotation (unreviewed entries).

Sub-pathway: precorrin-2 from uroporphyrinogen III
Step 1 of 1: uroporphyrinogen-III C-methyltransferase (EC 2.1.1.107); sirohydrochlorin ferrochelatase (EC 4.99.1.4); precorrin-2 dehydrogenase (EC 1.3.1.76). Genes: cysG (XSR1_190080, W1IUM4)
  uroporphyrinogen III + 2 S-adenosyl-L-methionine = precorrin-2 + 2 S-adenosyl-L-homocysteine + H(+) [RHEA:32459]
  siroheme + 2 H(+) = sirohydrochlorin + Fe(2+) [RHEA:24360]
  precorrin-2 + NAD(+) = sirohydrochlorin + NADH + 2 H(+) [RHEA:15613]

Pathway: siroheme biosynthesis (porphyrin-containing compound metabolism) in Xenorhabdus szentirmaii DSM 16338.
